Pathway: Cornified envelope formation - Prevotella jejuni
KEGG pathway pje04382
Organism: Prevotella jejuni (Prokaryotes > Bacteria > Bacteroidota > Prevotella)
Derived from the reference map by orthology, which does not show that the pathway is active here.
Class: Organismal Systems > Development and regeneration

Genes:
* CRM71_04460: 8-amino-7-oxononanoate synthase [K00654; EC 2.3.1.50]
* hutH (CRM71_10925): histidine ammonia-lyase [K01745; EC 4.3.1.3]
